Organism: Gordonia bronchialis DSM 43247. Proteins placed by automatic annotation (unreviewed entries).

Sub-pathway: CDP-diacylglycerol from sn-glycerol 3-phosphate
Step 3 of 3: phosphatidate cytidylyltransferase (EC 2.7.7.41). Genes: Gbro_2112 (D0LAP8)
  a 1,2-diacyl-sn-glycero-3-phosphate + CTP + H(+) = a CDP-1,2-diacyl-sn-glycerol + diphosphate [RHEA:16229]

Pathway: CDP-diacylglycerol biosynthesis (phospholipid metabolism) in Gordonia bronchialis DSM 43247.
